# Non-homologous end-joining - Hippocampus comes (tiger tail seahorse)
KEGG pathway hcq03450
Organism: Hippocampus comes (tiger tail seahorse) (Eukaryotes > Animals > Fishes > other Teleostei)
The steps and any description are KEGG's general ones. This genome's genes are matched to them by orthology.
Class: Genetic Information Processing > Replication and repair

Nonhomologous end joining (NHEJ) eliminates DNA double-strand breaks (DSBs) by direct ligation. NHEJ involves binding of the KU heterodimer to double-stranded DNA ends, recruitment of DNA-PKcs (MRX complex in yeast), processing of ends, and recruitment of the DNA ligase IV (LIG4)-XRCC4 complex, which brings about ligation. A recent study shows that bacteria accomplish NHEJ using just two proteins (Ku and DNA ligase), whereas eukaryotes require many factors. NHEJ repairs DSBs at all stages of the cell cycle, bringing about the ligation of two DNA DSBs without the need for sequence homology, and so is error-prone.

## Genes
* dntt (109523082): DNA nucleotidylexotransferase isoform X1 [K00977; EC 2.7.7.31]
* poll (109527313): DNA polymerase lambda [K03512; EC 2.7.7.7, 4.2.99.-]
* polm (109507172): DNA-directed DNA/RNA polymerase mu [K03513; EC 2.7.7.7]
* 109509834: flap endonuclease 1-like [K04799; EC 3.1.-.-]
* 109520519: probable flap endonuclease 1 homolog isoform X1 [K04799; EC 3.1.-.-]
* fen1 (109527872): flap endonuclease 1 [K04799; EC 3.1.-.-]
* prkdc (109507813): LOW QUALITY PROTEIN: DNA-dependent protein kinase catalytic subunit [K06642; EC 2.7.11.1]
* lig4 (109507778): DNA ligase 4 [K10777; EC 6.5.1.1]
* mre11a (109526361): double-strand break repair protein MRE11A isoform X1 [K10865]
* rad50 (109512401): DNA repair protein RAD50 [K10866; EC 3.6.-.-]
* xrcc6 (109512785): X-ray repair cross-complementing protein 6 isoform X1 [K10884]
* xrcc5 (109523292): X-ray repair cross-complementing protein 5 [K10885]
* xrcc4 (109520660): DNA repair protein XRCC4 isoform X1 [K10886]
* 109525107: DNA repair protein XRCC4-like [K10886]
* dclre1c (109532589): protein artemis-like isoform X1 [K10887; EC 3.1.-.-]
* nhej1 (109528713): non-homologous end-joining factor 1 [K10980]
